Organism: Physcomitrella patens

Inferred computationally, by protein orthology, from the curated rice pathway; names of forms and residue numbers follow that pathway's proteins.

Steps, following the curated links (steps without a link are placed after those that make their inputs), forming a cycle whose starting point here is arbitrary:

1. UTP--glucose-1-phosphate uridylyltransferase
Inputs: PPi + UDP-Glc
Outputs: G1P + UTP
Location: cytosol
Catalysed by: LOC112275992, UTP:glucose-1-phosphate uridylyltransferase activity (EC 2.7.7.9)
Where:
  UDP-Glc = UDP-alpha-D-glucose(2-)
  G1P = alpha-D-glucose 1-phosphate(2-)
Follows, from another pathway: Phosphoglucomutase
Next: step 3, step 2
Leads on, in another pathway, to: Phosphoglucomutase; Sucrose-phosphate synthase; Phosphoglucomutase (plastid stroma)

2. UDP-glucose 4-epimerase
Inputs: UDP-Gal
Outputs: UDP-Glc
Location: cytosol
Catalysed by: Homologues of UDP-glucose 4-epimerase (LOC_OS09G35800.1), UDP-glucose 4-epimerase activity (EC 5.1.3.2)
Where:
  UDP-Gal = UDP-alpha-D-galactose(2-)
  Homologues of UDP-glucose 4-epimerase (LOC_OS09G35800.1) = any of LOC112280577, LOC112273063, LOC112290482, LOC112285445, LOC112276884
Next: step 3, step 1, step 4

3. Sucrose synthase
Inputs: Fru + UDP-Glc
Outputs: Suc + UDP
Location: cytosol
Catalysed by: Homologues of sucrose synthase (LOC_OS03G22120.1), sucrose synthase activity (EC 2.4.1.13)
Where:
  Fru = D-fructose
  Suc = sucrose
  Homologues of sucrose synthase (LOC_OS03G22120.1) = any of LOC112287296, LOC112272772, LOC112282689, LOC112286164
Next: step 1

4. UDP-glucose 6-dehydrogenase
Inputs: UDP-Glc + H2O + 2 NAD+
Outputs: UDP-GlcA + 2 NADH
Location: cytosol
Catalysed by: Homologues of UDP-glucose 6-dehydrogenase (LOC_OS12G25690.1), UDP-glucose 6-dehydrogenase activity (EC 1.1.1.22)
Where:
  UDP-GlcA = UDP-alpha-D-glucuronate(3-)
  Homologues of UDP-glucose 6-dehydrogenase (LOC_OS12G25690.1) = any of LOC112275958, LOC112285842, LOC112276866, LOC112273324
Leads on, in another pathway, to: UDP-glucuronate decarboxylase

5. Galactokinase
Inputs: ATP + Gal
Outputs: Gal1P + ADP
Location: cytosol
Catalysed by: Homologues of GHMP kinases ATP-binding protein (LOC_OS03G61710.1), galactokinase activity (EC 2.7.1.6)
Where:
  Gal = aldehydo-D-galactose
  Gal1P = alpha-D-galactose 1-phosphate
  Homologues of GHMP kinases ATP-binding protein (LOC_OS03G61710.1) = any of LOC112296002, LOC112287070

Participating genes (16): LOC112272772, LOC112273063, LOC112273324, LOC112275958, LOC112275992, LOC112276866, LOC112276884, LOC112280577, LOC112282689, LOC112285445, LOC112285842, LOC112286164, LOC112287070, LOC112287296, LOC112290482, LOC112296002

Pathway: Galactose degradation II
Plant Reactome R-PPA-1119452; GO: beta-D-galactose catabolic process via UDP-galactose, Leloir pathway (GO:0033499)

Parent pathway: Carbohydrate metabolism